Multi-process regulation > calcium-dependent signalling > SnRK2-interacting calcium sensor activities > SCS-clade calcium sensor
Vaccinium macrocarpon, MapMan bin assignment (PLAZA 5.0)

Identifier: 27.7.3.1
Parent bin: Multi-process regulation > calcium-dependent signalling > SnRK2-interacting calcium sensor activities

Genes assigned to this bin (3):
- vmacro02240
- vmacro22691
- vmacro02239
